A KEGG organism pathway
Organism: Agrobacterium rubi (Prokaryotes > Bacteria > Alphaproteobacteria > Agrobacterium)
The steps and any description are KEGG's general ones. This genome's genes are matched to them by orthology.

## Reactions
- Propenoyl-CoA <=> 3-Hydroxypropionyl-CoA. 3-Hydroxypropionyl-CoA <=> Propenoyl-CoA + H2O (R03045, EC 4.2.1.17). Catalysed by enoyl-CoA hydratase: G6M88_08195; 3-hydroxyacyl-CoA dehydrogenase / enoyl-CoA hydratase / 3-hydroxybutyryl-CoA epimerase: G6M88_09695.
- 3-Oxopropanoate => Acetyl-CoA. 3-Oxopropanoate + CoA + NAD+ <=> Acetyl-CoA + CO2 + NADH + H+ (R00705, EC 1.2.1.18, 1.2.1.27). Catalysed by malonate-semialdehyde dehydrogenase (acetylating) / methylmalonate-semialdehyde dehydrogenase: G6M88_08725.
- 3-Oxopropanoate => Acetyl-CoA. 3-Oxopropanoate + CoA + NADP+ <=> Acetyl-CoA + CO2 + NADPH + H+ (R00706, EC 1.2.1.18). Catalysed by malonate-semialdehyde dehydrogenase (acetylating) / methylmalonate-semialdehyde dehydrogenase: G6M88_08725.
- 3-Oxopropanoate <=> beta-Alanine. L-Alanine + 3-Oxopropanoate <=> Pyruvate + beta-Alanine (R00907, EC 2.6.1.18). Catalysed by beta-alanine--pyruvate transaminase: G6M88_18325.
- beta-Alanine <=> 3-Oxopropanoate. beta-Alanine + 2-Oxoglutarate <=> 3-Oxopropanoate + L-Glutamate (R00908, EC 2.6.1.19). Catalysed by 4-aminobutyrate aminotransferase / (S)-3-amino-2-methylpropionate transaminase / 5-aminovalerate transaminase: gabT (G6M88_23505).
- 5,6-Dihydrouracil <=> 3-Ureidopropionate. 5,6-Dihydrouracil + H2O <=> 3-Ureidopropionate (R02269, EC 3.5.2.2). Catalysed by dihydropyrimidinase: hydA (G6M88_14995), hydA (G6M88_15760), hydA (G6M88_16220).
- 3-Ureidopropionate <=> beta-Alanine. 3-Ureidopropionate + H2O <=> beta-Alanine + CO2 + Ammonia (R00905, EC 3.5.1.6). Catalysed by beta-ureidopropionase / N-carbamoyl-L-amino-acid hydrolase: G6M88_15205, G6M88_15755, G6M88_16640.
- 3-Aminopropanal => beta-Alanine. 3-Aminopropanal + NAD+ + H2O <=> beta-Alanine + NADH + H+ (R00904, EC 1.2.1.3). Catalysed by aldehyde dehydrogenase (NAD+): G6M88_21665.
- 4-Aminobutyraldehyde => 4-Aminobutanoate. 4-Aminobutyraldehyde + NAD+ + H2O <=> 4-Aminobutanoate + NADH + H+ (R02549, EC 1.2.1.3). Catalysed by aldehyde dehydrogenase (NAD+): G6M88_21665.

The pathway described above: beta-Alanine metabolism - Agrobacterium rubi
KEGG pathway arui00410
Class: Metabolism > Metabolism of other amino acids
